CoA synthesis in Actinobacillus pleuropneumoniae serovar 9 str CVJ13261
Subsystem of AGORA2 Actinobacillus pleuropneumoniae serovar 9 str CVJ13261, a genome-scale metabolic model of Actinobacillus pleuropneumoniae serovar 9 str CVJ13261, version 2.01. It holds 11 reactions and 9 genes.

- 2-Dehydropantoate ⇌ 3-methyl-2-oxobutanoate + formaldehyde in the cytosol. 2 dehydropantoate formaldehyde lyase 3 methyl 2 oxobutanoate forming, encoded by APPSER9_RS05200.
- 2-Dehydropantoate + proton + Nicotinamide adenine dinucleotide phosphate - reduced ⇌ Nicotinamide adenine dinucleotide phosphate + (R)-Pantoate in the cytosol. 2 dehydropantoate 2 reductase (EC 1.1.1.169), encoded by APPSER9_RS09840 or ilvC.
- ATP + (R)-Pantothenate → D-4-Phosphopantothenate + ADP + proton in the cytosol. Pantothenate Kinase (EC 2.7.1.33), encoded by 754258.3.1638_7.peg.
- D-4-Phosphopantothenate + ATP + L-cysteine → N-((R)-4-Phosphopantothenoyl)-L-cysteine + AMP + proton + Diphosphate in the cytosol. Phosphopantothenate-Cysteine Ligase (EC 6.3.2.-, 6.3.2.5), encoded by APPSER9_RS10395.
- N-((R)-4-Phosphopantothenoyl)-L-cysteine + proton → Carbon dioxide + Pantetheine 4-phosphate in the cytosol. Phosphopantothenoylcysteine Decarboxylase (EC 4.1.1.36), encoded by 754258.3.2103.peg.
- ATP + proton + Pantetheine 4-phosphate → Dephospho-CoA + Diphosphate in the cytosol. Phosphopantetheine Adenylyltransferase (Ec 2.7.7.3), encoded by 754258.3.1259_15.peg.
- ATP + Dephospho-CoA → ADP + Coenzyme A + proton in the cytosol. Dephospho Coenzyme A Kinase (EC 2.7.1.24), encoded by 754258.3.947_12.peg.
- ATP + pantetheine ⇌ ADP + proton + Pantetheine 4-phosphate in the cytosol. ATP:Pantothenate 4-Phosphotransferase (EC 2.7.1.33), encoded by 754258.3.1638_7.peg.
- D-4-Phosphopantothenate + CTP + L-cysteine → N-((R)-4-Phosphopantothenoyl)-L-cysteine + CMP + proton + Diphosphate in the cytosol. (R)-4-Phosphopantothenate:L-Cysteine Ligase Ec:6.3.2.5, encoded by 754258.3.2103.peg.
- apoprotein + Coenzyme A → acyl carrier protein + proton + adenosine 3,5-bismonophosphate(4-) in the cytosol. acyl-carrier protein synthase (EC 2.7.8.7), no gene assigned.
- acyl carrier protein + Water → apoprotein + proton + Pantetheine 4-phosphate in the cytosol. [acyl-carrier-protein] phosphodiesterase (EC 3.1.4.14), encoded by APPSER9_RS06495.